Ub-specific processing proteases

Organism: Dictyostelium discoideum
Source: Reactome R-DDI-5689880

Inferred computationally, by protein orthology, from the curated human pathway; names of forms and residue numbers follow that pathway's proteins.

Evidence (PubMed): 19734957, 16325574, 19243136

Part of: Deubiquitination

Steps (the source gives no order):

Reaction 1: USP25 deubiquitinates DDX58
Reaction: USP25:PolyUb-DDX58 + H2O -> PolyUb + USP25:DDX58
Takes place in: cytosol
Catalyst: USP25:PolyUb-DDX58, cysteine-type deubiquitinase activity (active unit: USP4,USP25) (EC 3.4.19.12)
Where:
  USP25:PolyUb-DDX58 = complex of USP25 (DDB_G0275415), PolyUb-DDX58 (helF)
  PolyUb-DDX58 (helF): with ubiquitinylated lysine
  PolyUb = any of K6polyUb, K11polyUb, K48polyUb, K63polyUb, K27polyUb, K29polyUb, K33polyUb
  USP25:DDX58 = complex of USP25 (DDB_G0275415), helF
Evidence (PubMed): 24260525

Reaction 2: USP3,SAGA deubiquitinate Histone H2A,H2B
Reaction: H2O + USP3,SAGA:Ub-histone H2A, Ub-histone H2B -> USP3,SAGA:Histone H2A,Histone H2B + Ubiquitin
Takes place in: nucleoplasm
Catalyst: USP3,SAGA:Ub-histone H2A, Ub-histone H2B, cysteine-type deubiquitinase activity (active unit: SAGA) (EC 3.4.19.12)
Where:
  USP3,SAGA:Ub-histone H2A, Ub-histone H2B = complex of SAGA, Ub-histone H2A, Ub-histone H2B
  SAGA = complex of tra1, gcn5(1-837), TADA2B (DDB_G0280079), Ghost homologue of ATXN7, USP22 (DDB_G0271798), TADA3 (DDB_G0282425), taf9, Ghost homologue of TAF10
  Ub-histone H2A, Ub-histone H2B = any of Ub-histone H2A, Ub-histone H2B
  Ub-histone H2A = any of Homologues of Ub-HIST3H2A, Ub-histone HIST2H2A, HIST1H2AA-D,G-H,J
  Homologues of Ub-HIST3H2A = any of H2Av3(2-130) {ubiquitinylated lysine at 120}, H2Av2(2-130) {ubiquitinylated lysine at 120}, H2Av1(2-130) {ubiquitinylated lysine at 120}, H2AX(2-130) {ubiquitinylated lysine at 120}
  Ub-histone HIST2H2A = any of Homologues of Ub-HIST3H2A, Homologues of Ub-HIST2H2AC
  Homologues of Ub-HIST2H2AC = any of H2Av3(2-129) {ubiquitinylated lysine at 120}, H2Av2(2-129) {ubiquitinylated lysine at 120}, H2Av1(2-129) {ubiquitinylated lysine at 120}, H2AX(2-129) {ubiquitinylated lysine at 120}
  HIST1H2AA-D,G-H,J = any of Homologues of Ub-HIST1H2AA, Homologues of Ub-HIST3H2A, Homologues of Ub-HIST1H2AH
  Homologues of Ub-HIST1H2AA = any of H2Av3(2-131) {ubiquitinylated lysine at 120}, H2Av2(2-131) {ubiquitinylated lysine at 120}, H2Av1(2-131) {ubiquitinylated lysine at 120}, H2AX(2-131) {ubiquitinylated lysine at 120}
  Homologues of Ub-HIST1H2AH = any of H2Av3(2-128) {ubiquitinylated lysine at 120}, H2Av2(2-128) {ubiquitinylated lysine at 120}, H2Av1(2-128) {ubiquitinylated lysine at 120}, H2AX(2-128) {ubiquitinylated lysine at 120}
  Ub-histone H2B = any of H2Bv3(2-127) {ubiquitinylated lysine at 120}
  USP3,SAGA:Histone H2A,Histone H2B = complex of SAGA, Histone H2A,Histone H2B
  Histone H2A,Histone H2B = any of Histone H2A, Histone H2B
  Histone H2A = any of Histone HIST1H2A, Histone HIST2H2A, Homologues of HIST1H2AB
  Histone HIST1H2A = any of Homologues of HIST1H2AA, Homologues of HIST1H2AB, Homologues of HIST1H2AJ
  Homologues of HIST1H2AA = any of H2Av3(2-131), H2Av2(2-131), H2Av1(2-131), H2AX(2-131)
  Homologues of HIST1H2AB = any of H2Av3(2-130), H2Av2(2-130), H2Av1(2-130), H2AX(2-130)
  Homologues of HIST1H2AJ = any of H2Av3(2-128), H2Av2(2-128), H2Av1(2-128), H2AX(2-128)
  Histone HIST2H2A = any of Homologues of HIST1H2AB, Homologues of HIST2H2AC
  Homologues of HIST2H2AC = any of H2Av3(2-129), H2Av2(2-129), H2Av1(2-129), H2AX(2-129)
  Histone H2B = any of H2Bv3(2-127)
  Ubiquitin = any of Homologues of RPS27A(1-76), Homologues of UBB(77-152), Homologues of UBB(153-228), ubqO(1-76)
  Homologues of RPS27A(1-76) = any of ubqD(1-76), ubqF(1-76), ubqG(1-76), ubqI(1-76), ubqH(1-76), ubqJ(1-76), ubqB(1-76)
  Homologues of UBB(77-152) = any of ubqD(77-152), ubqF(77-152), ubqG(77-152), ubqI(77-152), ubqH(77-152), ubqJ(77-152), ubqB(77-152)
  Homologues of UBB(153-228) = any of ubqD(153-228), ubqF(153-228), ubqG(153-228), ubqI(153-228), ubqH(153-228), ubqJ(153-228), ubqB(153-228)
Evidence (PubMed): 17980597, 18206972, 18469533

Reaction 3: USP12, USP26 deubiquitinate AR
Reaction: H2O + USP12:WDR48:WDR20,USP26:PolyUb-AR -> PolyUb + USP12:WDR48:WDR20,USP26:AR
Takes place in: nucleoplasm
Catalyst: USP12:WDR48:WDR20,USP26:PolyUb-AR, cysteine-type deubiquitinase activity (active unit: USP12:WDR48:WDR20,USP26) (EC 3.4.19.12)
Where:
  USP12:WDR48:WDR20,USP26:PolyUb-AR = complex of USP12:WDR48:WDR20,USP26, Ghost homologue of PolyUb-AR
  USP12:WDR48:WDR20,USP26 = any of usp12(1-913), USP12:WDR48:WDR20
  USP12:WDR48:WDR20 = complex of WDR20 (DDB_G0281319), WDR48 (DDB_G0277533), USP12
  USP12:WDR48:WDR20,USP26:AR = complex of Ghost homologue of AR, USP12:WDR48:WDR20,USP26
Evidence (PubMed): 15562280, 24056413, 20501646

Reaction 4: USP21 deubiquitinates RIPK1,DDX58
Reaction: H2O + USP21:PolyUb-RIPK1, PolyUb-DDX58 -> PolyUb + USP21:RIPK1,DDX58
Takes place in: cytosol
Catalyst: USP21:PolyUb-RIPK1, PolyUb-DDX58, cysteine-type deubiquitinase activity (active unit: Homologues of USP21) (EC 3.4.19.12)
Where:
  USP21:PolyUb-RIPK1, PolyUb-DDX58 = complex of Homologues of USP21, PolyUb-RIPK1, PolyUb-DDX58
  Homologues of USP21 = any of USP21 (DDB_G0268872), USP21 (DDB_G0274207)
  PolyUb-RIPK1, PolyUb-DDX58 = any of Homologues of PolyUb-RIPK1, PolyUb-DDX58 (helF)
  Homologues of PolyUb-RIPK1 = any of PolyUb-RIPK1 (arkA), PolyUb-RIPK1 (drkD), PolyUb-RIPK1 (DDB_G0278535)
  PolyUb-RIPK1 (arkA): with ubiquitinylated lysine
  PolyUb-RIPK1 (drkD): with ubiquitinylated lysine
  PolyUb-RIPK1 (DDB_G0278535): with ubiquitinylated lysine
  USP21:RIPK1,DDX58 = complex of Homologues of USP21, RIPK1, DDX58
  RIPK1, DDX58 = any of Homologues of RIPK1, helF
  Homologues of RIPK1 = any of RIPK1 (arkA), RIPK1 (drkD), RIPK1 (DDB_G0278535)
Evidence (PubMed): 24493797, 25197364, 19910467, 25680095

Reaction 5: USP7 deubiquitinates TP53,MDM2,MDM4,FOXO4, PTEN
Reaction: H2O + USP7:PolyUb-TP53,PolyUb-MDM2,PolyUb-MDM4,PolyUb-FOXO4,PolyUb-PTEN -> USP7:TP53,MDM2,MDM4,FOXO4,PTEN + PolyUb
Takes place in: nucleoplasm
Catalyst: USP7:PolyUb-TP53,PolyUb-MDM2,PolyUb-MDM4,PolyUb-FOXO4,PolyUb-PTEN, cysteine-type deubiquitinase activity (active unit: USP7) (EC 3.4.19.12)
Where:
  USP7:PolyUb-TP53,PolyUb-MDM2,PolyUb-MDM4,PolyUb-FOXO4,PolyUb-PTEN = complex of USP7, PolyUb-PTEN
  PolyUb-PTEN: with ubiquitinylated lysine
  USP7:TP53,MDM2,MDM4,FOXO4,PTEN = complex of USP7, PTEN
Evidence (PubMed): 12563309, 12154352, 19946331, 17218261, 15916963, 23150760, 18716620, 15053880, 16964248, 11923872

Reaction 6: CYLD deubiquitinates K63polyUb-TRAF2,K63polyUb-TRAF6,K63polyUb-RIPK1,K63polyUb-IKBKG
Reaction: CYLD:K63polyUb-TRAF2,K63polyUb-TRAF6,K63polyUb-RIPK1,K63polyUb-IKBKG + H2O -> TRAF2,TRAF6,IKBKG,RIPK1 + K63polyUb
Takes place in: cytosol
Catalyst: CYLD:K63polyUb-TRAF2,K63polyUb-TRAF6,K63polyUb-RIPK1,K63polyUb-IKBKG, cysteine-type deubiquitinase activity (active unit: rps3a) (EC 3.4.19.12)
Where:
  CYLD:K63polyUb-TRAF2,K63polyUb-TRAF6,K63polyUb-RIPK1,K63polyUb-IKBKG = complex of rps3a, K63polyUb-TRAF2,K63polyUb-TRAF6,K63polyUb-RIPK1,K63polyUb-IKBKG
  K63polyUb-TRAF2,K63polyUb-TRAF6,K63polyUb-RIPK1,K63polyUb-IKBKG = any of Homologues of K63polyUb-RIPK1, Homologues of K63polyUb-TRAF6, Homologues of K63polyUb-TRAF2
  Homologues of K63polyUb-RIPK1 = any of K63polyUb-RIPK1 (arkA), K63polyUb-RIPK1 (drkD), K63polyUb-RIPK1 (DDB_G0278535)
  K63polyUb-RIPK1 (arkA): with ubiquitinylated lysine at 377
  K63polyUb-RIPK1 (drkD): with ubiquitinylated lysine at 377
  K63polyUb-RIPK1 (DDB_G0278535): with ubiquitinylated lysine at 377
  Homologues of K63polyUb-TRAF6 = any of K63polyUb-TRAF6 (zfaA), K63polyUb-TRAF6 (DDB_G0268444), K63polyUb-TRAF6 (DDB_G0293202), K63polyUb-TRAF6 (DDB_G0291023), K63polyUb-TRAF6 (DDB_G0290971), K63polyUb-TRAF6 (DDB_G0290965), K63polyUb-TRAF6 (DDB_G0290931), K63polyUb-TRAF6 (DDB_G0290883), K63polyUb-TRAF6 (DDB_G0288619), K63polyUb-TRAF6 (DDB_G0285149), K63polyUb-TRAF6 (DDB_G0279745), K63polyUb-TRAF6 (DDB_G0278183), K63polyUb-TRAF6 (DDB_G0278133), K63polyUb-TRAF6 (DDB_G0272602), K63polyUb-TRAF6 (DDB_G0273433), K63polyUb-TRAF6 (DDB_G0273435), K63polyUb-TRAF6 (DDB_G0272454), K63polyUb-TRAF6 (DDB_G0272098), K63polyUb-TRAF6 (DDB_G0267754), K63polyUb-TRAF6 (DDB_G0267744), K63polyUb-TRAF6 (DDB_G0272340), K63polyUb-TRAF6 (DDB_G0277243), K63polyUb-TRAF6 (DDB_G0272348), K63polyUb-TRAF6 (DDB_G0272829)
  K63polyUb-TRAF6 (zfaA): with ubiquitinylated lysine at 124
  K63polyUb-TRAF6 (DDB_G0268444): with ubiquitinylated lysine at 124
  K63polyUb-TRAF6 (DDB_G0293202): with ubiquitinylated lysine at 124
  K63polyUb-TRAF6 (DDB_G0291023): with ubiquitinylated lysine at 124
  K63polyUb-TRAF6 (DDB_G0290971): with ubiquitinylated lysine at 124
  K63polyUb-TRAF6 (DDB_G0290965): with ubiquitinylated lysine at 124
  K63polyUb-TRAF6 (DDB_G0290931): with ubiquitinylated lysine at 124
  K63polyUb-TRAF6 (DDB_G0290883): with ubiquitinylated lysine at 124
  K63polyUb-TRAF6 (DDB_G0288619): with ubiquitinylated lysine at 124
  K63polyUb-TRAF6 (DDB_G0285149): with ubiquitinylated lysine at 124
  K63polyUb-TRAF6 (DDB_G0279745): with ubiquitinylated lysine at 124
  K63polyUb-TRAF6 (DDB_G0278183): with ubiquitinylated lysine at 124
  K63polyUb-TRAF6 (DDB_G0278133): with ubiquitinylated lysine at 124
  K63polyUb-TRAF6 (DDB_G0272602): with ubiquitinylated lysine at 124
  K63polyUb-TRAF6 (DDB_G0273433): with ubiquitinylated lysine at 124
  K63polyUb-TRAF6 (DDB_G0273435): with ubiquitinylated lysine at 124
  K63polyUb-TRAF6 (DDB_G0272454): with ubiquitinylated lysine at 124
  K63polyUb-TRAF6 (DDB_G0272098): with ubiquitinylated lysine at 124
  K63polyUb-TRAF6 (DDB_G0267754): with ubiquitinylated lysine at 124
  K63polyUb-TRAF6 (DDB_G0267744): with ubiquitinylated lysine at 124
  K63polyUb-TRAF6 (DDB_G0272340): with ubiquitinylated lysine at 124
  K63polyUb-TRAF6 (DDB_G0277243): with ubiquitinylated lysine at 124
  K63polyUb-TRAF6 (DDB_G0272348): with ubiquitinylated lysine at 124
  K63polyUb-TRAF6 (DDB_G0272829): with ubiquitinylated lysine at 124
  Homologues of K63polyUb-TRAF2 = any of K63polyUb-TRAF2 (zfaA), K63polyUb-TRAF2 (DDB_G0268444), K63polyUb-TRAF2 (DDB_G0293202), K63polyUb-TRAF2 (DDB_G0291023), K63polyUb-TRAF2 (DDB_G0290971), K63polyUb-TRAF2 (DDB_G0290965), K63polyUb-TRAF2 (DDB_G0290931), K63polyUb-TRAF2 (DDB_G0290883), K63polyUb-TRAF2 (DDB_G0288619), K63polyUb-TRAF2 (DDB_G0285149), K63polyUb-TRAF2 (DDB_G0279745), K63polyUb-TRAF2 (DDB_G0278183), K63polyUb-TRAF2 (DDB_G0278133), K63polyUb-TRAF2 (DDB_G0272602), K63polyUb-TRAF2 (DDB_G0273433), K63polyUb-TRAF2 (DDB_G0273435), K63polyUb-TRAF2 (DDB_G0272454), K63polyUb-TRAF2 (DDB_G0272098), K63polyUb-TRAF2 (DDB_G0267754), K63polyUb-TRAF2 (DDB_G0267744), K63polyUb-TRAF2 (DDB_G0272340), K63polyUb-TRAF2 (DDB_G0277243), K63polyUb-TRAF2 (DDB_G0272348), K63polyUb-TRAF2 (DDB_G0272829)
  K63polyUb-TRAF2 (zfaA): with ubiquitinylated lysine
  K63polyUb-TRAF2 (DDB_G0268444): with ubiquitinylated lysine
  K63polyUb-TRAF2 (DDB_G0293202): with ubiquitinylated lysine
  K63polyUb-TRAF2 (DDB_G0291023): with ubiquitinylated lysine
  K63polyUb-TRAF2 (DDB_G0290971): with ubiquitinylated lysine
  K63polyUb-TRAF2 (DDB_G0290965): with ubiquitinylated lysine
  K63polyUb-TRAF2 (DDB_G0290931): with ubiquitinylated lysine
  K63polyUb-TRAF2 (DDB_G0290883): with ubiquitinylated lysine
  K63polyUb-TRAF2 (DDB_G0288619): with ubiquitinylated lysine
  K63polyUb-TRAF2 (DDB_G0285149): with ubiquitinylated lysine
  K63polyUb-TRAF2 (DDB_G0279745): with ubiquitinylated lysine
  K63polyUb-TRAF2 (DDB_G0278183): with ubiquitinylated lysine
  K63polyUb-TRAF2 (DDB_G0278133): with ubiquitinylated lysine
  K63polyUb-TRAF2 (DDB_G0272602): with ubiquitinylated lysine
  K63polyUb-TRAF2 (DDB_G0273433): with ubiquitinylated lysine
  K63polyUb-TRAF2 (DDB_G0273435): with ubiquitinylated lysine
  K63polyUb-TRAF2 (DDB_G0272454): with ubiquitinylated lysine
  K63polyUb-TRAF2 (DDB_G0272098): with ubiquitinylated lysine
  K63polyUb-TRAF2 (DDB_G0267754): with ubiquitinylated lysine
  K63polyUb-TRAF2 (DDB_G0267744): with ubiquitinylated lysine
  K63polyUb-TRAF2 (DDB_G0272340): with ubiquitinylated lysine
  K63polyUb-TRAF2 (DDB_G0277243): with ubiquitinylated lysine
  K63polyUb-TRAF2 (DDB_G0272348): with ubiquitinylated lysine
  K63polyUb-TRAF2 (DDB_G0272829): with ubiquitinylated lysine
  TRAF2,TRAF6,IKBKG,RIPK1 = any of Homologues of RIPK1, Homologues of TRAF2, Homologues of TRAF6
  Homologues of TRAF2 = any of zfaA(2-501), TRAF2 (DDB_G0268444), TRAF2 (DDB_G0293202), TRAF2 (DDB_G0291023), TRAF2 (DDB_G0290971), TRAF2 (DDB_G0290965), TRAF2 (DDB_G0290931), TRAF2 (DDB_G0290883), TRAF2 (DDB_G0288619), TRAF2 (DDB_G0285149), TRAF2 (DDB_G0279745), TRAF2 (DDB_G0278183), TRAF2 (DDB_G0278133), TRAF2 (DDB_G0272602), TRAF2 (DDB_G0273433), TRAF2 (DDB_G0273435), TRAF2 (DDB_G0272454), TRAF2 (DDB_G0272098), TRAF2 (DDB_G0267754), TRAF2 (DDB_G0267744), TRAF2 (DDB_G0272340), TRAF2 (DDB_G0277243), TRAF2 (DDB_G0272348), TRAF2 (DDB_G0272829)
  Homologues of TRAF6 = any of zfaA(1-522), TRAF6 (DDB_G0268444), TRAF6 (DDB_G0293202), TRAF6 (DDB_G0291023), TRAF6 (DDB_G0290971), TRAF6 (DDB_G0290965), TRAF6 (DDB_G0290931), TRAF6 (DDB_G0290883), TRAF6 (DDB_G0288619), TRAF6 (DDB_G0285149), TRAF6 (DDB_G0279745), TRAF6 (DDB_G0278183), TRAF6 (DDB_G0278133), TRAF6 (DDB_G0272602), TRAF6 (DDB_G0273433), TRAF6 (DDB_G0273435), TRAF6 (DDB_G0272454), TRAF6 (DDB_G0272098), TRAF6 (DDB_G0267754), TRAF6 (DDB_G0267744), TRAF6 (DDB_G0272340), TRAF6 (DDB_G0277243), TRAF6 (DDB_G0272348), TRAF6 (DDB_G0272829)
Evidence (PubMed): 12917689, 18636086, 12917691, 12917690, 17981138

Reaction 7: ADRM1:26S proteaseome binds USP14
Reaction: ADRM1:26S proteasome + USP14 -> ADRM1:26S proteasome:USP14
Takes place in: cytosol
Where:
  ADRM1:26S proteasome = complex of 26S proteasome, adrm1-2 (adrm1-1)
  26S proteasome = complex of 19S regulatory particle, 20S core particle
  19S regulatory particle = complex of 19S RP base, 19S RP lid
  19S RP base = complex of PSMC3:PSMC6, adrm1-2 (adrm1-1), PSMC2:PSMC1:PSMD2, PSMD1, PSMC4:PSMC5
  PSMC3:PSMC6 = complex of PSMC3, PSMC6
  PSMC2:PSMC1:PSMD2 = complex of PSMC2:PSMC1, PSMD2
  PSMC2:PSMC1 = complex of PSMC2, PSMC1
  PSMC4:PSMC5 = complex of PSMC4, PSMC5
  19S RP lid = complex of psmD8-2 (psmD8-1), 19S RP lid particle 2
  19S RP lid particle 2 = complex of 19S RP lid particle 3, 19S RP Lid Module 1
  19S RP lid particle 3 = complex of Ghost homologue of SEM1, PSMD3, PSMD6
  19S RP Lid Module 1 = complex of PSMD7:PSMD12:PSMD13:PSMD14, PSMD11
  PSMD7:PSMD12:PSMD13:PSMD14 = complex of PSMD7, PSMD12, PSMD14, PSMD13
  20S core particle = complex of 2 20S CP outer ring, 2 20S CP inner ring
  20S CP outer ring = complex of PSMA7, PSMA3, PSMA5, PSMA6, PSMA4, PSMA1, PSMA2
  20S CP inner ring = complex of Ghost homologue of PSMB1, PSMB2, PSMB5, PSMB3, psmB4-1, PSMB6, PSMB7
  ADRM1:26S proteasome:USP14 = complex of ADRM1:26S proteasome, USP14
Evidence (PubMed): 11566882, 18497827, 19489724, 18497817
Follows, from another pathway: ADRM1 binds 26S proteasome (in UCH proteinases)

Reaction 8: USP16,USP21 deubiquitinate Histone H2A
Reaction: H2O + USP16,USP21:Ub-histone H2A -> USP16,USP22:Histone H2A + Ubiquitin
Takes place in: nucleoplasm
Catalyst: USP16,USP21:Ub-histone H2A, cysteine-type deubiquitinase activity (active unit: Homologues of USP21) (EC 3.4.19.12)
Where:
  USP16,USP21:Ub-histone H2A = complex of Ub-histone H2A, Homologues of USP21
  USP16,USP22:Histone H2A = complex of Histone H2A, Homologues of USP21
Evidence (PubMed): 18172164, 25305019, 17914355

Reaction 9: USP17 deubiquitinates SUDS3
Reaction: USP17:K63polyUb-SUDS3 + H2O -> USP17:SUDS3 + K63polyUb
Takes place in: nucleoplasm
Catalyst: USP17:K63polyUb-SUDS3, cysteine-type deubiquitinase activity (EC 3.4.19.12)
Where:
  USP17:K63polyUb-SUDS3 = complex of Homologues of K63polyUb-SUDS3, USP17
  Homologues of K63polyUb-SUDS3 = any of K63polyUb-SUDS3 (DDB_G0286805), K63polyUb-SUDS3 (DDB_G0284289), K63polyUb-SUDS3 (DDB_G0282385)
  K63polyUb-SUDS3 (DDB_G0286805): with ubiquitinylated lysine
  K63polyUb-SUDS3 (DDB_G0284289): with ubiquitinylated lysine
  K63polyUb-SUDS3 (DDB_G0282385): with ubiquitinylated lysine
  USP17 = any of USP17L2 (DDB_G0274827), USP17L15 (DDB_G0274827)
  USP17:SUDS3 = complex of Homologues of SUDS3, USP17
  Homologues of SUDS3 = any of SUDS3 (DDB_G0286805), SUDS3 (DDB_G0284289), SUDS3 (DDB_G0282385)
Evidence (PubMed): 21239494

Reaction 10: USP17 deubiquitinates RCE1, CDC25A, DDX58, IFIH1
Reaction: H2O + USP17:PolyUb-RCE1, PolyUb-CDC25A, PolyUb-DDX58, PolyUb-IFIH1 -> PolyUb + USP17L1,USP17L2:RCE1, CDC25A, DDX58, IFIH1
Takes place in: cytosol
Catalyst: USP17:PolyUb-RCE1, PolyUb-CDC25A, PolyUb-DDX58, PolyUb-IFIH1, cysteine-type deubiquitinase activity (active unit: USP17) (EC 3.4.19.12)
Where:
  USP17:PolyUb-RCE1, PolyUb-CDC25A, PolyUb-DDX58, PolyUb-IFIH1 = complex of PolyUb-RCE1, PolyUb-CDC25A, PolyUb-DDX58, PolyUb-IFIH1, USP17
  PolyUb-RCE1, PolyUb-CDC25A, PolyUb-DDX58, PolyUb-IFIH1 = any of PolyUb-CDC25A, PolyUb-DDX58 (helF)
  PolyUb-CDC25A: with ubiquitinylated lysine
  USP17L1,USP17L2:RCE1, CDC25A, DDX58, IFIH1 = complex of RCE1, CDC25A, DDX58, IFIH1, USP17
  RCE1, CDC25A, DDX58, IFIH1 = any of cdc25(1-524), helF
Evidence (PubMed): 14699124, 19188362, 20368735, 20228808

Reaction 11: USP13 deubiquitinates BECN1,USP10
Reaction: USP13:K63polyUb-BECN1,K63polyUb-USP10 + H2O -> USP13:BECN1,USP10 + K63polyUb
Takes place in: cytosol
Catalyst: USP13:K63polyUb-BECN1,K63polyUb-USP10, cysteine-type deubiquitinase activity (active unit: ubpA(1-863)) (EC 3.4.19.12)
Where:
  USP13:K63polyUb-BECN1,K63polyUb-USP10 = complex of K63polyUb-BECN1 (atg6B), ubpA(1-863)
  K63polyUb-BECN1 (atg6B): with ubiquitinylated lysine
  USP13:BECN1,USP10 = complex of ubpA(1-863), atg6B
Evidence (PubMed): 21962518, 22216260

Reaction 12: USP37:RUVLB1:PSMC5 deubiquitinates CCNA1,CCNA2
Reaction: H2O + USP37:RUVLB1:PSMC5:PolyUb-CCNA1,PolyUb-CCNA2 -> PolyUb + USP37:RUVLB1:PSMC5:CCNA1,CCNA2
Takes place in: nucleoplasm
Catalyst: USP37:RUVLB1:PSMC5:PolyUb-CCNA1,PolyUb-CCNA2, cysteine-type deubiquitinase activity (active unit: usp12(1-979)) (EC 3.4.19.12)
Where:
  USP37:RUVLB1:PSMC5:PolyUb-CCNA1,PolyUb-CCNA2 = complex of USP37:RUVLB1:PSMC5, PolyUb-CCNA
  USP37:RUVLB1:PSMC5 = complex of usp12(1-979), rvb1, PSMC5
  PolyUb-CCNA = any of Homologues of PolyUb-CCNA1, PolyUb-CCNA2 (cycA)
  Homologues of PolyUb-CCNA1 = any of PolyUb-CCNA1 (cycA), PolyUb-CCNA1 (cycD)
  PolyUb-CCNA1 (cycA): with ubiquitinylated lysine
  PolyUb-CCNA1 (cycD): with ubiquitinylated lysine
  PolyUb-CCNA2 (cycA): with ubiquitinylated lysine
  USP37:RUVLB1:PSMC5:CCNA1,CCNA2 = complex of USP37:RUVLB1:PSMC5, CCNA1,CCNA2
  CCNA1,CCNA2 = any of Homologues of CCNA1, cycA(1-432)
  Homologues of CCNA1 = any of cycA(1-465), cycD(1-465)
Evidence (PubMed): 21596315

Reaction 13: USP5 cleaves polyubiquitin
Reaction: USP5:PolyUb + H2O -> USP5:Ub + ubiquitin
Takes place in: cytosol
Catalyst: USP5:PolyUb, cysteine-type deubiquitinase activity (active unit: ubpA(2-858)) (EC 3.4.19.12)
Where:
  USP5:PolyUb = complex of PolyUb, ubpA(2-858)
  USP5:Ub = complex of ubpA(2-858), ubiquitin
  ubiquitin = any of Homologues of RPS27A(1-76), Homologues of UBB(77-152), Homologues of UBB(153-228), ubqO(1-76)
Evidence (PubMed): 7578059, 19098288

Reaction 14: USP21 deubiquitinates GATA3,IL33
Reaction: H2O + USP21:PolyUb-GATA3,PolyUb-IL33 -> PolyUb + USP21:GATA3,IL33
Takes place in: nucleoplasm
Catalyst: USP21:PolyUb-GATA3,PolyUb-IL33, cysteine-type deubiquitinase activity (active unit: Homologues of USP21) (EC 3.4.19.12)
Where:
  USP21:PolyUb-GATA3,PolyUb-IL33 = complex of PolyUb-GATA3 (gtaT), Homologues of USP21
  PolyUb-GATA3 (gtaT): with ubiquitinylated lysine
  USP21:GATA3,IL33 = complex of Homologues of USP21, gtaT
Evidence (PubMed): 23395819, 22708120, 24332029, 25197364, 25680095

Reaction 15: USP4 deubiquitinate TRAF2,TRAF6
Reaction: H2O + USP4:PolyUb-TRAF2, PolyUb-TRAF6 -> PolyUb + TRAF2, TRAF6
Takes place in: cytosol
Catalyst: Homologues of USP4, cysteine-type deubiquitinase activity (EC 3.4.19.12)
Where:
  USP4:PolyUb-TRAF2, PolyUb-TRAF6 = complex of Homologues of USP4, PolyUb-TRAF2,PolyUb-TRAF6
  Homologues of USP4 = any of USP4 (DDB_G0292046), USP4 (DDB_G0284381), USP4 (DDB_G0270416)
  PolyUb-TRAF2,PolyUb-TRAF6 = any of Homologues of PolyUb-TRAF2, Homologues of PolyUb-TRAF6
  Homologues of PolyUb-TRAF2 = any of PolyUb-TRAF2 (zfaA), PolyUb-TRAF2 (DDB_G0268444), PolyUb-TRAF2 (DDB_G0293202), PolyUb-TRAF2 (DDB_G0291023), PolyUb-TRAF2 (DDB_G0290971), PolyUb-TRAF2 (DDB_G0290965), PolyUb-TRAF2 (DDB_G0290931), PolyUb-TRAF2 (DDB_G0290883), PolyUb-TRAF2 (DDB_G0288619), PolyUb-TRAF2 (DDB_G0285149), PolyUb-TRAF2 (DDB_G0279745), PolyUb-TRAF2 (DDB_G0278183), PolyUb-TRAF2 (DDB_G0278133), PolyUb-TRAF2 (DDB_G0272602), PolyUb-TRAF2 (DDB_G0273433), PolyUb-TRAF2 (DDB_G0273435), PolyUb-TRAF2 (DDB_G0272454), PolyUb-TRAF2 (DDB_G0272098), PolyUb-TRAF2 (DDB_G0267754), PolyUb-TRAF2 (DDB_G0267744), PolyUb-TRAF2 (DDB_G0272340), PolyUb-TRAF2 (DDB_G0277243), PolyUb-TRAF2 (DDB_G0272348), PolyUb-TRAF2 (DDB_G0272829)
  PolyUb-TRAF2 (zfaA): with ubiquitinylated lysine
  PolyUb-TRAF2 (DDB_G0268444): with ubiquitinylated lysine
  PolyUb-TRAF2 (DDB_G0293202): with ubiquitinylated lysine
  PolyUb-TRAF2 (DDB_G0291023): with ubiquitinylated lysine
  PolyUb-TRAF2 (DDB_G0290971): with ubiquitinylated lysine
  PolyUb-TRAF2 (DDB_G0290965): with ubiquitinylated lysine
  PolyUb-TRAF2 (DDB_G0290931): with ubiquitinylated lysine
  PolyUb-TRAF2 (DDB_G0290883): with ubiquitinylated lysine
  PolyUb-TRAF2 (DDB_G0288619): with ubiquitinylated lysine
  PolyUb-TRAF2 (DDB_G0285149): with ubiquitinylated lysine
  PolyUb-TRAF2 (DDB_G0279745): with ubiquitinylated lysine
  PolyUb-TRAF2 (DDB_G0278183): with ubiquitinylated lysine
  PolyUb-TRAF2 (DDB_G0278133): with ubiquitinylated lysine
  PolyUb-TRAF2 (DDB_G0272602): with ubiquitinylated lysine
  PolyUb-TRAF2 (DDB_G0273433): with ubiquitinylated lysine
  PolyUb-TRAF2 (DDB_G0273435): with ubiquitinylated lysine
  PolyUb-TRAF2 (DDB_G0272454): with ubiquitinylated lysine
  PolyUb-TRAF2 (DDB_G0272098): with ubiquitinylated lysine
  PolyUb-TRAF2 (DDB_G0267754): with ubiquitinylated lysine
  PolyUb-TRAF2 (DDB_G0267744): with ubiquitinylated lysine
  PolyUb-TRAF2 (DDB_G0272340): with ubiquitinylated lysine
  PolyUb-TRAF2 (DDB_G0277243): with ubiquitinylated lysine
  PolyUb-TRAF2 (DDB_G0272348): with ubiquitinylated lysine
  PolyUb-TRAF2 (DDB_G0272829): with ubiquitinylated lysine
  Homologues of PolyUb-TRAF6 = any of PolyUb-TRAF6 (zfaA), PolyUb-TRAF6 (DDB_G0268444), PolyUb-TRAF6 (DDB_G0293202), PolyUb-TRAF6 (DDB_G0291023), PolyUb-TRAF6 (DDB_G0290971), PolyUb-TRAF6 (DDB_G0290965), PolyUb-TRAF6 (DDB_G0290931), PolyUb-TRAF6 (DDB_G0290883), PolyUb-TRAF6 (DDB_G0288619), PolyUb-TRAF6 (DDB_G0285149), PolyUb-TRAF6 (DDB_G0279745), PolyUb-TRAF6 (DDB_G0278183), PolyUb-TRAF6 (DDB_G0278133), PolyUb-TRAF6 (DDB_G0272602), PolyUb-TRAF6 (DDB_G0273433), PolyUb-TRAF6 (DDB_G0273435), PolyUb-TRAF6 (DDB_G0272454), PolyUb-TRAF6 (DDB_G0272098), PolyUb-TRAF6 (DDB_G0267754), PolyUb-TRAF6 (DDB_G0267744), PolyUb-TRAF6 (DDB_G0272340), PolyUb-TRAF6 (DDB_G0277243), PolyUb-TRAF6 (DDB_G0272348), PolyUb-TRAF6 (DDB_G0272829)
  PolyUb-TRAF6 (zfaA): with ubiquitinylated lysine
  PolyUb-TRAF6 (DDB_G0268444): with ubiquitinylated lysine
  PolyUb-TRAF6 (DDB_G0293202): with ubiquitinylated lysine
  PolyUb-TRAF6 (DDB_G0291023): with ubiquitinylated lysine
  PolyUb-TRAF6 (DDB_G0290971): with ubiquitinylated lysine
  PolyUb-TRAF6 (DDB_G0290965): with ubiquitinylated lysine
  PolyUb-TRAF6 (DDB_G0290931): with ubiquitinylated lysine
  PolyUb-TRAF6 (DDB_G0290883): with ubiquitinylated lysine
  PolyUb-TRAF6 (DDB_G0288619): with ubiquitinylated lysine
  PolyUb-TRAF6 (DDB_G0285149): with ubiquitinylated lysine
  PolyUb-TRAF6 (DDB_G0279745): with ubiquitinylated lysine
  PolyUb-TRAF6 (DDB_G0278183): with ubiquitinylated lysine
  PolyUb-TRAF6 (DDB_G0278133): with ubiquitinylated lysine
  PolyUb-TRAF6 (DDB_G0272602): with ubiquitinylated lysine
  PolyUb-TRAF6 (DDB_G0273433): with ubiquitinylated lysine
  PolyUb-TRAF6 (DDB_G0273435): with ubiquitinylated lysine
  PolyUb-TRAF6 (DDB_G0272454): with ubiquitinylated lysine
  PolyUb-TRAF6 (DDB_G0272098): with ubiquitinylated lysine
  PolyUb-TRAF6 (DDB_G0267754): with ubiquitinylated lysine
  PolyUb-TRAF6 (DDB_G0267744): with ubiquitinylated lysine
  PolyUb-TRAF6 (DDB_G0272340): with ubiquitinylated lysine
  PolyUb-TRAF6 (DDB_G0277243): with ubiquitinylated lysine
  PolyUb-TRAF6 (DDB_G0272348): with ubiquitinylated lysine
  PolyUb-TRAF6 (DDB_G0272829): with ubiquitinylated lysine
  TRAF2, TRAF6 = any of Homologues of TRAF2, Homologues of TRAF6
Evidence (PubMed): 22029577

Reaction 16: CYLD mediated deubiquitination of DDX58 (RIG-I)
Reaction: K63polyUb-DDX58 (helF) -> helF + ubiquitin
Takes place in: cytosol
Catalyst: rps3a, K63-linked deubiquitinase activity
Where:
  K63polyUb-DDX58 (helF): with ubiquitinylated lysine at 154, ubiquitinylated lysine at 164, ubiquitinylated lysine at 172
Evidence (PubMed): 18636086, 18467330

Reaction 17: USP19 deubiquitinates RNF123
Reaction: H2O + USP19:K63polyUb-RNF123 -> USP19:RNF123 + K63polyUb
Takes place in: cytosol
Catalyst: USP19:K63polyUb-RNF123, cysteine-type deubiquitinase activity (active unit: Homologues of USP19) (EC 3.4.19.12)
Where:
  USP19:K63polyUb-RNF123 = complex of Homologues of USP19, K63polyUb-RNF123 (DDB_G0285581)
  Homologues of USP19 = any of USP19 (DDB_G0292046), USP19 (DDB_G0284381), USP19 (DDB_G0270416)
  K63polyUb-RNF123 (DDB_G0285581): with ubiquitinylated lysine
  USP19:RNF123 = complex of Homologues of USP19, RNF123 (DDB_G0285581)
Evidence (PubMed): 22689415, 19015242

Participating genes (102): DDB_G0267744, DDB_G0267754, DDB_G0268444, DDB_G0268872, DDB_G0270416, DDB_G0271798, DDB_G0272098, DDB_G0272340, DDB_G0272348, DDB_G0272454, DDB_G0272602, DDB_G0272829, DDB_G0273433, DDB_G0273435, DDB_G0274207, DDB_G0274827, DDB_G0275415, DDB_G0277243, DDB_G0277533, DDB_G0278133, DDB_G0278183, DDB_G0278535, DDB_G0279745, DDB_G0280079, DDB_G0281319, DDB_G0282385, DDB_G0282425, DDB_G0284289, DDB_G0284381, DDB_G0285149, DDB_G0285581, DDB_G0286805, DDB_G0288619, DDB_G0290883, DDB_G0290931, DDB_G0290965, DDB_G0290971, DDB_G0291023, DDB_G0292046, DDB_G0293202, H2AX, H2Av1, H2Av2, H2Av3, H2Bv3, adrm1-1, arkA, atg6B, cdc25, cycA, cycD, drkD, gcn5, gtaT, helF, psmA1, psmA2, psmA3, psmA4, psmA5, psmA6, psmA7, psmB2, psmB3, psmB4-1, psmB5, psmB6, psmB7, psmC1, psmC2, psmC3, psmC4, psmC5, psmC6, psmD1, psmD11, psmD12, psmD13, psmD14, psmD2, psmD3, psmD6, psmD7, psmD8-1, pteN, rps3a, rvb1, taf9, tra1, ubpA, ubqB, ubqD, ubqF, ubqG, ubqH, ubqI, ubqJ, ubqO, usp12, usp14, usp7, zfaA